Type X secretion system in Methylocystis SC2

Genome GCF_000304315.1 (Alphaproteobacteria); 1 of 6 orthologous groups present.

- ChiX, Type X secretion system peptidoglycan hydrolase component ChiX (COG6078): BN69_RS04285 (WP_244435034.1, 158 aa), BN69_RS10270 (WP_244434914.1, 261 aa)
Not found in this genome: ChiW (COG6077), ChiY (COG6079), ChiZ (COG6080), LydA (COG6081), ZliS (COG3926)
